LPS lipid A biosynthesis in Streptomyces populi

Class: Bacterial outer membrane biogenesis. Proteins placed by automatic annotation (unreviewed entries).

Member: glucosamine-1-phosphate N-acetyltransferase (EC 2.3.1.157); UDP-N-acetylglucosamine diphosphorylase (EC 2.7.7.23). Genes: glmU (CW362_32570, A0A2I0SG37)
  alpha-D-glucosamine 1-phosphate + acetyl-CoA = N-acetyl-alpha-D-glucosamine 1-phosphate + CoA + H(+) [RHEA:13725]
  N-acetyl-alpha-D-glucosamine 1-phosphate + UTP + H(+) = UDP-N-acetyl-alpha-D-glucosamine + diphosphate [RHEA:13509]
